# Xylene degradation - Rubrobacter tropicus
KEGG pathway rub00622
Organism: Rubrobacter tropicus (Prokaryotes > Bacteria > Actinomycetota > Rubrobacter)
Derived from the reference map by orthology, which does not show that the pathway is active here.
Class: Metabolism > Xenobiotics biodegradation and metabolism

## Reactions
4-Methylbenzyl alcohol => p-Tolualdehyde. 4-Methylbenzyl alcohol + NAD+ <=> p-Tolualdehyde + NADH + H+ (R05282, EC 1.1.1.90). Catalysed by aryl-alcohol dehydrogenase: GBA63_17970.
2-Methylbenzyl alcohol => 2-Methylbenzaldehyde. 2-Methylbenzyl alcohol + NAD+ <=> 2-Methylbenzaldehyde + NADH + H+ (R05348, EC 1.1.1.90). Catalysed by aryl-alcohol dehydrogenase: GBA63_17970.
3-Methylbenzyl alcohol => 3-Methylbenzaldehyde. 3-Methylbenzyl alcohol + NAD+ <=> 3-Methylbenzaldehyde + NADH + H+ (R05347, EC 1.1.1.90). Catalysed by aryl-alcohol dehydrogenase: GBA63_17970.
4-Methylcatechol => 2-Hydroxy-5-methyl-cis,cis-muconic semialdehyde. 4-Methylcatechol + Oxygen <=> 2-Hydroxy-5-methyl-cis,cis-muconic semialdehyde (R05295, EC 1.13.11.2). Catalysed by catechol 2,3-dioxygenase: GBA63_02150.
2,3-Dihydroxytoluene => 2-Hydroxy-6-keto-2,4-heptadienoate. 2,3-Dihydroxytoluene + Oxygen <=> 2-Hydroxy-6-keto-2,4-heptadienoate (R04089, EC 1.13.11.2). Catalysed by catechol 2,3-dioxygenase: GBA63_02150.
